# Aminobenzoate degradation - Actinobacillus arthritidis
KEGG pathway aart00627
Organism: Actinobacillus arthritidis (Prokaryotes > Bacteria > other Gammaproteobacteria > Actinobacillus)
Derived from the reference map by orthology, which does not show that the pathway is active here.
Class: Metabolism > Xenobiotics biodegradation and metabolism

## Reactions
- Benzoyl phosphate => Benzoate. Benzoyl phosphate + H2O <=> Benzoate + Orthophosphate (R01421, EC 3.6.1.7). Catalysed by acylphosphatase: NYR89_00540.
- Phenol => 4-Hydroxybenzoate. 4-Hydroxybenzoate <=> Phenol + CO2 (R01238, EC 4.1.1.61). Catalysed by flavin prenyltransferase: NYR89_03200.
